A KEGG organism pathway
Organism: Trichosporon asahii var. asahii (Eukaryotes > Fungi > Basidiomycetes > Tremellomycetes)
The steps and any description are KEGG's general ones. This genome's genes are matched to them by orthology.

Reactions
* 2-Oxo-3-hydroxy-4-phosphobutanoate <=> O-Phospho-4-hydroxy-L-threonine. O-Phospho-4-hydroxy-L-threonine + 2-Oxoglutarate <=> 2-Oxo-3-hydroxy-4-phosphobutanoate + L-Glutamate (R05085, EC 2.6.1.52). Catalysed by phosphoserine aminotransferase: A1Q1_04920.
* Pyridoxine phosphate => Pyridoxal phosphate. Pyridoxine phosphate + Oxygen <=> Hydrogen peroxide + Pyridoxal phosphate (R00278, EC 1.4.3.5). Catalysed by pyridoxamine 5'-phosphate oxidase: A1Q1_05749, A1Q1_06110, A1Q1_08206.
* D-Ribose 5-phosphate + D-Glyceraldehyde 3-phosphate + L-Glutamine => Pyridoxal phosphate. D-Ribose 5-phosphate + D-Glyceraldehyde 3-phosphate + L-Glutamine <=> Pyridoxal phosphate + L-Glutamate + 3 H2O + Orthophosphate (R10089, EC 4.3.3.6). Catalysed by pyridoxal 5'-phosphate synthase pdxS subunit: A1Q1_05006; pyridoxal 5'-phosphate synthase pdxT subunit: A1Q1_00352.
* O-Phospho-4-hydroxy-L-threonine => 4-Hydroxy-L-threonine. O-Phospho-4-hydroxy-L-threonine + H2O <=> 4-Hydroxy-L-threonine + Orthophosphate (R05086, EC 4.2.3.1). Catalysed by threonine synthase: A1Q1_05031.
* Pyridoxine <=> Pyridoxal. Pyridoxine + NADP+ <=> Pyridoxal + NADPH + H+ (R01708, EC 1.1.1.65). Catalysed by pyridoxine 4-dehydrogenase: A1Q1_07167.
* Pyridoxal => Pyridoxal phosphate. ATP + Pyridoxal <=> ADP + Pyridoxal phosphate (R00174, EC 2.7.1.35). Catalysed by pyridoxine kinase: A1Q1_06071.
* Pyridoxal phosphate => Pyridoxal. Pyridoxal phosphate + H2O <=> Pyridoxal + Orthophosphate (R00173, EC 3.1.3.74). Catalysed by pyridoxal phosphate phosphatase PHOSPHO2: A1Q1_02576.
* Pyridoxine <=> Pyridoxal. Pyridoxine + Oxygen <=> Pyridoxal + Hydrogen peroxide (R01711, EC 1.4.3.5). Catalysed by pyridoxamine 5'-phosphate oxidase: A1Q1_05749, A1Q1_06110, A1Q1_08206.
* Pyridoxine => Pyridoxine phosphate. ATP + Pyridoxine <=> ADP + Pyridoxine phosphate (R01909, EC 2.7.1.35). Catalysed by pyridoxine kinase: A1Q1_06071.
* Pyridoxine phosphate => Pyridoxine. Pyridoxine + Orthophosphate <=> Pyridoxine phosphate + H2O (R01911, EC 3.1.3.74). Catalysed by pyridoxal phosphate phosphatase PHOSPHO2: A1Q1_02576.
* Pyridoxamine phosphate => Pyridoxal phosphate. Pyridoxamine phosphate + H2O + Oxygen <=> Pyridoxal phosphate + Ammonia + Hydrogen peroxide (R00277, EC 1.4.3.5). Catalysed by pyridoxamine 5'-phosphate oxidase: A1Q1_05749, A1Q1_06110, A1Q1_08206.
* Pyridoxamine <=> Pyridoxal. Pyridoxamine + H2O + Oxygen <=> Pyridoxal + Ammonia + Hydrogen peroxide (R01710, EC 1.4.3.5). Catalysed by pyridoxamine 5'-phosphate oxidase: A1Q1_05749, A1Q1_06110, A1Q1_08206.
* Pyridoxamine => Pyridoxamine phosphate. ATP + Pyridoxamine <=> ADP + Pyridoxamine phosphate (R02493, EC 2.7.1.35). Catalysed by pyridoxine kinase: A1Q1_06071.
* Pyridoxamine phosphate => Pyridoxamine. Pyridoxamine + Orthophosphate <=> Pyridoxamine phosphate + H2O (R02494, EC 3.1.3.74). Catalysed by pyridoxal phosphate phosphatase PHOSPHO2: A1Q1_02576.

This pathway is Vitamin B6 metabolism - Trichosporon asahii var. asahii.
KEGG pathway tasa00750
Class: Metabolism > Metabolism of cofactors and vitamins

Modules complete in this genome
* Pyridoxal phosphate biosynthesis, R5P + glyceraldehyde-3P + glutamine => pyridoxal-P (M00916)
